Growth and developmental processes

Organism: Panicum hallii ("FIL2")
Source: Plant Reactome R-PHA-9030769; GO: developmental process (GO:0032502)

Inferred computationally, by protein orthology, from the curated rice pathway; names of forms and residue numbers follow that pathway's proteins.

Contains the pathways:
- Reproductive structure development
- Vegetative structure development

Participating genes (sub-pathways included) (225): GQ55_1G014100, GQ55_1G014400, GQ55_1G015100, GQ55_1G036400, GQ55_1G077300, GQ55_1G089800, GQ55_1G092800, GQ55_1G218500, GQ55_1G247900, GQ55_1G258600, GQ55_1G264300, GQ55_1G266200, GQ55_1G276700, GQ55_1G295800, GQ55_1G339800, GQ55_1G369300, GQ55_1G371500, GQ55_1G373700, GQ55_1G374600, GQ55_1G397100, GQ55_1G405600, GQ55_1G416400, GQ55_1G419700, GQ55_1G427800, GQ55_1G438100, GQ55_1G452100, GQ55_2G008000, GQ55_2G023000, GQ55_2G075400, GQ55_2G079000, GQ55_2G086000, GQ55_2G089100, GQ55_2G101600, GQ55_2G112200, GQ55_2G167800, GQ55_2G200100, GQ55_2G208400, GQ55_2G214200, GQ55_2G291100, GQ55_2G301200, GQ55_2G302100, GQ55_2G338800, GQ55_2G368200, GQ55_2G372100, GQ55_2G372200, GQ55_2G381300, GQ55_2G412300, GQ55_2G473800, GQ55_2G481100, GQ55_3G020600, GQ55_3G070600, GQ55_3G109800, GQ55_3G113500, GQ55_3G142300, GQ55_3G146300, GQ55_3G156400, GQ55_3G159800, GQ55_3G171100, GQ55_3G173800, GQ55_3G187000, GQ55_3G191400, GQ55_3G197700, GQ55_3G203800, GQ55_3G220500, GQ55_3G281700, GQ55_3G282500, GQ55_3G286000, GQ55_3G403600, GQ55_3G405600, GQ55_3G423200, GQ55_3G424000, GQ55_3G463500, GQ55_3G468200, GQ55_3G473400, GQ55_3G474300, GQ55_3G481000, GQ55_4G007800, GQ55_4G021700, GQ55_4G038200, GQ55_4G045900, GQ55_4G103600, GQ55_4G115500, GQ55_4G197100, GQ55_4G206700, GQ55_4G209000, GQ55_4G227700, GQ55_4G278500, GQ55_4G279700, GQ55_4G281300, GQ55_4G306000, GQ55_4G307200, GQ55_4G310700, GQ55_4G316600, GQ55_4G326300, GQ55_4G326800, GQ55_4G330100, GQ55_4G332500, GQ55_4G333900, GQ55_4G349600, GQ55_4G355600, GQ55_4G366000, GQ55_4G368800, GQ55_5G032100, GQ55_5G036900, GQ55_5G038600, GQ55_5G042100, GQ55_5G055400, GQ55_5G056600, GQ55_5G058000, GQ55_5G086000, GQ55_5G102100, GQ55_5G109800, GQ55_5G119200, GQ55_5G124100, GQ55_5G156000, GQ55_5G165300, GQ55_5G183400, GQ55_5G198000, GQ55_5G207500, GQ55_5G211100, GQ55_5G227400, GQ55_5G231900, GQ55_5G235300, GQ55_5G262600, GQ55_5G266300, GQ55_5G266500, GQ55_5G266900, GQ55_5G267100, GQ55_5G401800, GQ55_5G405500, GQ55_5G434500, GQ55_5G436000, GQ55_5G504000, GQ55_5G509600, GQ55_5G519300, GQ55_5G520600, GQ55_5G542200, GQ55_6G004600, GQ55_6G008300, GQ55_6G036500, GQ55_6G037200, GQ55_6G037400, GQ55_6G043500, GQ55_6G050000, GQ55_6G055600, GQ55_6G057500, GQ55_6G057600, GQ55_6G151500, GQ55_6G196600, GQ55_6G230900, GQ55_6G239000, GQ55_6G248800, GQ55_6G254700, GQ55_6G255500, GQ55_6G265100, GQ55_7G017000, GQ55_7G029500, GQ55_7G120400, GQ55_7G150900, GQ55_7G170600, GQ55_7G197400, GQ55_7G197600, GQ55_7G268800, GQ55_7G269000, GQ55_7G289500, GQ55_7G303600, GQ55_7G307500, GQ55_7G316500, GQ55_7G319600, GQ55_7G326000, GQ55_7G327100, GQ55_7G342900, GQ55_8G022300, GQ55_8G075100, GQ55_8G183500, GQ55_8G187600, GQ55_8G196300, GQ55_8G199200, GQ55_8G226800, GQ55_9G013200, GQ55_9G019300, GQ55_9G025400, GQ55_9G031900, GQ55_9G043500, GQ55_9G054200, GQ55_9G061300, GQ55_9G074300, GQ55_9G081900, GQ55_9G089800, GQ55_9G095200, GQ55_9G097300, GQ55_9G100200, GQ55_9G103200, GQ55_9G113200, GQ55_9G114600, GQ55_9G137200, GQ55_9G155000, GQ55_9G161600, GQ55_9G189100, GQ55_9G210900, GQ55_9G217100, GQ55_9G223300, GQ55_9G236600, GQ55_9G240100, GQ55_9G252400, GQ55_9G310200, GQ55_9G380900, GQ55_9G390000, GQ55_9G413800, GQ55_9G417400, GQ55_9G447100, GQ55_9G490800, GQ55_9G500400, GQ55_9G507600, GQ55_9G514000, GQ55_9G515700, GQ55_9G533400, GQ55_9G538900, GQ55_9G585500, GQ55_9G597900, GQ55_9G600500, GQ55_9G600600, GQ55_9G612000, GQ55_9G625700, GQ55_9G636000